# Phenylalanine, tyrosine and tryptophan biosynthesis - Rhizobium tumorigenes
KEGG pathway rtu00400
Organism: Rhizobium tumorigenes (Prokaryotes > Bacteria > Alphaproteobacteria > Rhizobium)
Genes are placed on KEGG's reference pathway by orthology. The organism may not use every step.
Class: Metabolism > Amino acid metabolism

## Shikimate pathway, phosphoenolpyruvate + erythrose-4P => chorismate (module M00022, complete in this genome)
Step 1: Phosphoenolpyruvate + D-Erythrose 4-phosphate => 2-Dehydro-3-deoxy-D-arabino-heptonate 7-phosphate. Phosphoenolpyruvate + D-Erythrose 4-phosphate + H2O <=> 2-Dehydro-3-deoxy-D-arabino-heptonate 7-phosphate + Orthophosphate (R01826, EC 2.5.1.54). Catalysed by 3-deoxy-7-phosphoheptulonate synthase: PR017_05430, PR017_07850.
Step 2: 2-Dehydro-3-deoxy-D-arabino-heptonate 7-phosphate => 3-Dehydroquinate. 2-Dehydro-3-deoxy-D-arabino-heptonate 7-phosphate <=> 3-Dehydroquinate + Orthophosphate (R03083, EC 4.2.3.4). Catalysed by 3-dehydroquinate synthase: aroB (PR017_14025).
Step 3: 3-Dehydroquinate <=> 3-Dehydroshikimate. 3-Dehydroquinate <=> 3-Dehydroshikimate + H2O (R03084, EC 4.2.1.10). Catalysed by 3-dehydroquinate dehydratase II: aroQ (PR017_26010).
Step 4: 3-Dehydroshikimate <=> Shikimate. Shikimate + NADP+ <=> 3-Dehydroshikimate + NADPH + H+ (R02413, EC 1.1.1.25). Catalysed by shikimate dehydrogenase: PR017_15605.
Step 5: Shikimate => Shikimate 3-phosphate. ATP + Shikimate <=> ADP + Shikimate 3-phosphate (R02412, EC 2.7.1.71). Catalysed by shikimate kinase: PR017_14030.
Step 6: Shikimate 3-phosphate <=> 5-O-(1-Carboxyvinyl)-3-phosphoshikimate. Phosphoenolpyruvate + Shikimate 3-phosphate <=> Orthophosphate + 5-O-(1-Carboxyvinyl)-3-phosphoshikimate (R03460, EC 2.5.1.19). Catalysed by 3-phosphoshikimate 1-carboxyvinyltransferase: PR017_02110.
Step 7: 5-O-(1-Carboxyvinyl)-3-phosphoshikimate => Chorismate. 5-O-(1-Carboxyvinyl)-3-phosphoshikimate <=> Chorismate + Orthophosphate (R01714, EC 4.2.3.5). Catalysed by chorismate synthase: aroC (PR017_02325).

## Tryptophan biosynthesis, chorismate => tryptophan (module M00023, complete in this genome)
Step 1: Chorismate => Anthranilate. Chorismate + Ammonia <=> Anthranilate + Pyruvate + H2O (R00985, EC 4.1.3.27). Catalysed by anthranilate synthase: PR017_10290. Alternatively: Chorismate + L-Glutamine <=> Anthranilate + Pyruvate + L-Glutamate (R00986, EC 4.1.3.27). Catalysed by anthranilate synthase: PR017_10290.
Step 2: Anthranilate <=> N-(5-Phospho-D-ribosyl)anthranilate. N-(5-Phospho-D-ribosyl)anthranilate + Diphosphate <=> Anthranilate + 5-Phospho-alpha-D-ribose 1-diphosphate (R01073, EC 2.4.2.18). Catalysed by anthranilate phosphoribosyltransferase: trpD (PR017_06710).
Step 3: N-(5-Phospho-D-ribosyl)anthranilate <=> 1-(2-Carboxyphenylamino)-1-deoxy-D-ribulose 5-phosphate (R03509, EC 5.3.1.24). Catalysed by phosphoribosylanthranilate isomerase: PR017_15685.
Step 4: 1-(2-Carboxyphenylamino)-1-deoxy-D-ribulose 5-phosphate <=> Indoleglycerol phosphate. 1-(2-Carboxyphenylamino)-1-deoxy-D-ribulose 5-phosphate <=> Indoleglycerol phosphate + CO2 + H2O (R03508, EC 4.1.1.48). Catalysed by indole-3-glycerol phosphate synthase: trpC (PR017_06705).
Step 5: Indoleglycerol phosphate <=> L-Tryptophan. L-Serine + Indoleglycerol phosphate <=> L-Tryptophan + D-Glyceraldehyde 3-phosphate + H2O (R02722, EC 4.2.1.20). Catalysed by tryptophan synthase alpha chain: trpA (PR017_15695); tryptophan synthase beta chain: trpB (PR017_15690).

## Phenylalanine biosynthesis, chorismate => phenylpyruvate => phenylalanine (module M00024, partly present)
Step 1: Chorismate <=> Prephenate (R01715, EC 5.4.99.5). Catalysed by chorismate mutase: PR017_14650.
Step 2: Prephenate => Phenylpyruvate. Prephenate <=> Phenylpyruvate + H2O + CO2 (R01373, EC 4.2.1.51, 4.2.1.91). Catalysed by cyclohexadienyl dehydratase: PR017_27290; prephenate dehydratase: PR017_13170.
Step 3: Phenylpyruvate <=> L-Phenylalanine. L-Phenylalanine + 2-Oxoglutarate <=> Phenylpyruvate + L-Glutamate (R00694, EC 2.6.1.1, 2.6.1.9). Catalysed by aspartate aminotransferase: PR017_09950; histidinol-phosphate aminotransferase: PR017_03840, hisC (PR017_13585), hisC (PR017_13950).

## Further reactions
  Prephenate <=> 3-(4-Hydroxyphenyl)pyruvate. Prephenate + NAD+ <=> 3-(4-Hydroxyphenyl)pyruvate + CO2 + NADH + H+ (R01728, EC 1.3.1.12). Catalysed by cyclohexadieny/prephenate dehydrogenase: PR017_13945.
  3-(4-Hydroxyphenyl)pyruvate <=> L-Tyrosine. L-Tyrosine + 2-Oxoglutarate <=> 3-(4-Hydroxyphenyl)pyruvate + L-Glutamate (R00734, EC 2.6.1.1, 2.6.1.9). Catalysed by aspartate aminotransferase: PR017_09950; histidinol-phosphate aminotransferase: PR017_03840, hisC.
  L-Arogenate => L-Tyrosine. L-Arogenate + NAD+ <=> L-Tyrosine + CO2 + NADH + H+ (R00732, EC 1.3.1.43). Catalysed by cyclohexadieny/prephenate dehydrogenase: PR017_13945.
  L-Arogenate => L-Phenylalanine. L-Arogenate <=> L-Phenylalanine + H2O + CO2 (R00691, EC 4.2.1.51, 4.2.1.91). Catalysed by cyclohexadienyl dehydratase: PR017_27290; prephenate dehydratase: PR017_13170.
  Indoleglycerol phosphate <=> Indole. Indoleglycerol phosphate <=> Indole + D-Glyceraldehyde 3-phosphate (R02340, EC 4.2.1.20). Catalysed by tryptophan synthase alpha chain: trpA; tryptophan synthase beta chain: trpB.
  Indole => L-Tryptophan. L-Serine + Indole <=> L-Tryptophan + H2O (R00674, EC 4.2.1.20). Catalysed by tryptophan synthase alpha chain: trpA; tryptophan synthase beta chain: trpB.

## Modules complete in this genome
  Shikimate pathway, phosphoenolpyruvate + erythrose-4P => chorismate (M00022)
  Tryptophan biosynthesis, chorismate => tryptophan (M00023)
